Organism: Rattus norvegicus (translated from human by orthology)

Regulation collected from pathway and interaction resources:
- A0A0G2JSI8 regulates transcription of [this gene product] [HTRIdb; PMID 20610535]
- Foxp3 regulates transcription of [this gene product] [HTRIdb; PMID 20554955]
- Binding partners, no direction known: Cdc73 [HINT, IntAct; PMID 15923622, 16024656, 19136632, 20178742, 26496610, 29774127, 33961781]; Ctnnb1 [HPRD, SPIKE; PMID 16630820, 17145710, 17599057]; Paf1 [HINT, HuRI, IntAct; PMID 16024656, 19410543, 20178742, 26496610, 32541898, 33961781, 34526721, 35709268, 25416956, 32296183]

Target: Leo1
Identifier: Q641X2
Protein name: RNA polymerase-associated protein LEO1